Phosphatidylglycerol biosynthesis in Yersinia pseudotuberculosis IP 32953

Class: Phospholipid metabolism. Proteins placed by automatic annotation (unreviewed entries).

Sub-pathway: phosphatidylglycerol from CDP-diacylglycerol
Step 2 of 2: phosphatidylglycerophosphatase (EC 3.1.3.27). Genes: pgpA (YPTB0938, Q66DV5)
  a 1,2-diacyl-sn-glycero-3-phospho-(1'-sn-glycero-3'-phosphate) + H2O = a 1,2-diacyl-sn-glycero-3-phospho-(1'-sn-glycerol) + phosphate [RHEA:33751]
